Membrane Lipid Metabolism in Porphyrobacter cryptus DSM 12079
Subsystem of EMBL GEMs Porphyrobacter cryptus DSM 12079, a genome-scale metabolic model of Porphyrobacter cryptus DSM 12079. It holds 54 reactions and 33 genes.
The model file names no subsystems; reactions are grouped by the subsystem or pathway that their identifiers have in BiGG, VMH, KEGG or MetaCyc, so a group may be only a fragment of its pathway.

1. Acyl-CoA dehydrogenase (butanoyl-CoA), EC 1.3.99.3
   Butanoyl-CoA + FAD ⇌ Crotonoyl-CoA + FADH2  (cytosol)
   Genes: WP_027441973.1 or WP_027442644.1 or WP_027443500.1 or WP_027444307.1 or WP_051221316.1

2. 3-hydroxyacyl-CoA dehydratase (3-hydroxybutanoyl-CoA), EC 4.2.1.55
   (S)-3-Hydroxybutanoyl-CoA ⇌ Crotonoyl-CoA + H2O  (cytosol)
   Genes: WP_027443502.1 or WP_027443687.1 or WP_027444256.1 or WP_036857673.1 or WP_051221017.1 or WP_051221090.1

3. Acyl-CoA dehydrogenase (hexanoyl-CoA), EC 1.3.99.3
   FAD + Hexanoyl-CoA (n-C6:0CoA) ⇌ FADH2 + Trans-Hex-2-enoyl-CoA  (cytosol)
   Genes: WP_027441973.1 or WP_027442644.1 or WP_027443500.1 or WP_027444307.1 or WP_051221316.1

4. 3-hydroxyacyl-CoA dehydratase (3-hydroxyhexanoyl-CoA), EC 4.2.1.74
   (S)-3-Hydroxyhexanoyl-CoA ⇌ H2O + Trans-Hex-2-enoyl-CoA  (cytosol)
   Genes: WP_027443502.1 or WP_027443687.1 or WP_027444256.1 or WP_027444311.1 or WP_036857673.1 or WP_051221017.1

5. Acyl-CoA dehydrogenase (octanoyl-CoA), EC 1.3.99.3
   FAD + Octanoyl-CoA (n-C8:0CoA) ⇌ FADH2 + Trans-Oct-2-enoyl-CoA  (cytosol)
   Genes: WP_027441973.1 or WP_027442644.1 or WP_027444307.1 or WP_051221316.1

6. 3-hydroxyacyl-CoA dehydratase (3-hydroxyoctanoyl-CoA), EC 4.2.1.74
   (S)-3-Hydroxyoctanoyl-CoA ⇌ H2O + Trans-Oct-2-enoyl-CoA  (cytosol)
   Genes: WP_027443502.1 or WP_027443687.1 or WP_027444256.1 or WP_027444311.1 or WP_036857673.1 or WP_051221017.1

7. Acyl-CoA dehydrogenase (dodecanoyl-CoA), EC 1.3.99.3
   Dodecanoyl-CoA (n-C12:0CoA) + FAD → Trans-Dodec-2-enoyl-CoA + FADH2  (cytosol)
   Genes: WP_027441973.1 or WP_027442644.1 or WP_027444307.1 or WP_051221316.1

8. 3-hydroxyacyl-CoA dehydratase (3-hydroxydodecanoyl-CoA), EC 4.2.1.74
   (S)-3-Hydroxydodecanoyl-CoA ⇌ Trans-Dodec-2-enoyl-CoA + H2O  (cytosol)
   Genes: WP_027443502.1 or WP_027443687.1 or WP_027444256.1 or WP_036857673.1 or WP_051221017.1

9. Acyl-CoA dehydrogenase (tetradecanoyl-CoA), EC 1.3.99.3
   FAD + Tetradecanoyl-CoA (n-C14:0CoA) ⇌ FADH2 + Trans-Tetradec-2-enoyl-CoA  (cytosol)
   Genes: WP_027441973.1 or WP_027442644.1 or WP_027444307.1 or WP_051221316.1

10. 3-cis-2-trans-enoyl-CoA isomerase, EC 5.3.3.8
   Tetradecenoyl-CoA (n-C14:1CoA) ⇌ Trans-Tetradec-2-enoyl-CoA  (cytosol)
   Genes: WP_027443687.1 or WP_027444256.1 or WP_036857673.1 or WP_051221017.1 or WP_051221224.1

11. 3-hydroxyacyl-CoA dehydratase (3-hydroxytetradecanoyl-CoA), EC 4.2.1.74
   (S)-3-Hydroxytetradecanoyl-CoA ⇌ H2O + Trans-Tetradec-2-enoyl-CoA  (cytosol)
   Genes: WP_027443502.1 or WP_027443687.1 or WP_027444256.1 or WP_027444311.1 or WP_036857673.1 or WP_051221017.1

12. Acyl-CoA dehydrogenase (octadecanoyl-CoA)
   FAD + Stearoyl-CoA (n-C18:0CoA) ⇌ FADH2 + Trans-Octadec-2-enoyl-CoA  (cytosol)
   Genes: WP_027441973.1 or WP_027442644.1 or WP_027444307.1 or WP_051221316.1

13. 3-cis-2-trans-enoyl-CoA isomerase, EC 5.3.3.8
   Octadecenoyl-CoA (n-C18:1CoA) ⇌ Trans-Octadec-2-enoyl-CoA  (cytosol)
   Genes: WP_027443687.1 or WP_027444256.1 or WP_036857673.1 or WP_051221017.1 or WP_051221224.1

14. 3-hydroxyacyl-CoA dehydratase (3-hydroxyoctadecanoyl-CoA), EC 4.2.1.134
   (S)-3-Hydroxyoctadecanoyl-CoA ⇌ H2O + Trans-Octadec-2-enoyl-CoA  (cytosol)
   Genes: WP_027443687.1 or WP_027444256.1 or WP_036857673.1 or WP_051221017.1

15. 3-cis-2-trans-enoyl-CoA isomerase, EC 5.3.3.8
   Hexadecenoyl-CoA (n-C16:1CoA) ⇌ Trans-Hexadec-2-enoyl-CoA  (cytosol)
   Genes: WP_027443687.1 or WP_027444256.1 or WP_036857673.1 or WP_051221017.1 or WP_051221224.1

16. Acyl-CoA dehydrogenase (hexadecanoyl-CoA), EC 1.3.99.3
   FAD + Palmitoyl-CoA (n-C16:0CoA) ⇌ FADH2 + Trans-Hexadec-2-enoyl-CoA  (cytosol)
   Genes: WP_027441973.1 or WP_027442644.1 or WP_027444307.1 or WP_051221316.1

17. 3-hydroxyacyl-CoA dehydratase (3-hydroxyhexadecanoyl-CoA), EC 4.2.1.74
   (S)-3-Hydroxyhexadecanoyl-CoA ⇌ H2O + Trans-Hexadec-2-enoyl-CoA  (cytosol)
   Genes: WP_027443502.1 or WP_027443687.1 or WP_027444256.1 or WP_027444311.1 or WP_036857673.1 or WP_051221017.1

18. Acetyl-CoA C-acetyltransferase, EC 2.3.1.9
   2 Acetyl-CoA ⇌ Acetoacetyl-CoA + CoA  (cytosol)
   Genes: WP_027442488.1 or WP_027443334.1 or WP_027443472.1 or WP_027443686.1 or WP_027444258.1

19. 3-hydroxyacyl-CoA dehydrogenase (acetoacetyl-CoA), EC 1.1.1.35
   Acetoacetyl-CoA + H+ + NADH ⇌ (S)-3-Hydroxybutanoyl-CoA + NAD+  (cytosol)
   Genes: WP_027442428.1

20. 3-hydroxyacyl-CoA dehydrogenase (acetoacetyl-CoA), EC 1.1.1.35
   (S)-3-Hydroxybutanoyl-CoA + NAD+ → Acetoacetyl-CoA + H+ + NADH  (cytosol)
   Genes: WP_027444257.1 or WP_051221224.1

21. 3-ketoacyl-CoA thiolase, EC 2.3.1.9
   Acetoacetyl-CoA + CoA → 2 Acetyl-CoA  (cytosol)
   Genes: WP_027442090.1 or WP_027444258.1

22. Acetyl-CoA C-acyltransferase (butanoyl-CoA) (r), EC 2.3.1.9
   Acetyl-CoA + Butanoyl-CoA ⇌ 3-Oxohexanoyl-CoA + CoA  (cytosol)
   Genes: WP_027443472.1 or WP_027443686.1 or WP_027444258.1

23. 3-hydroxyacyl-CoA dehydrogenase (3-oxohexanoyl-CoA), EC 1.1.1.35
   3-Oxohexanoyl-CoA + H+ + NADH ⇌ (S)-3-Hydroxyhexanoyl-CoA + NAD+  (cytosol)
   Genes: WP_027442428.1

24. 3-hydroxyacyl-CoA dehydrogenase (3-oxohexanoyl-CoA), EC 1.1.1.35
   (S)-3-Hydroxyhexanoyl-CoA + NAD+ → 3-Oxohexanoyl-CoA + H+ + NADH  (cytosol)
   Genes: WP_027444257.1 or WP_051221224.1

25. Acetyl-CoA C-acyltransferase (hexanoyl-CoA) (r), EC 2.3.1.9
   Acetyl-CoA + Hexanoyl-CoA (n-C6:0CoA) ⇌ 3-Oxooctanoyl-CoA + CoA  (cytosol)
   Genes: WP_027443472.1 or WP_027443686.1 or WP_027444258.1

26. 3-hydroxyacyl-CoA dehydrogenase (3-oxooctanoyl-CoA), EC 1.1.1.35
   3-Oxooctanoyl-CoA + H+ + NADH ⇌ (S)-3-Hydroxyoctanoyl-CoA + NAD+  (cytosol)
   Genes: WP_027442428.1

27. 3-hydroxyacyl-CoA dehydrogenase (3-oxooctanoyl-CoA), EC 1.1.1.35
   (S)-3-Hydroxyoctanoyl-CoA + NAD+ → 3-Oxooctanoyl-CoA + H+ + NADH  (cytosol)
   Genes: WP_027444257.1 or WP_051221224.1

28. Acetyl-CoA C-acyltransferase (octanoyl-CoA) (r), EC 2.3.1.9
   Acetyl-CoA + Octanoyl-CoA (n-C8:0CoA) ⇌ 3-Oxodecanoyl-CoA + CoA  (cytosol)
   Genes: WP_027443472.1 or WP_027443686.1 or WP_027444258.1

29. 3-hydroxyacyl-CoA dehydrogenase (3-oxodecanoyl-CoA), EC 1.1.1.35
   3-Oxodecanoyl-CoA + H+ + NADH ⇌ (S)-3-Hydroxydecanoyl-CoA + NAD+  (cytosol)
   Genes: WP_027442428.1

30. 3-hydroxyacyl-CoA dehydratase (3-hydroxydecanoyl-CoA), EC 4.2.1.74
   (S)-3-Hydroxydecanoyl-CoA ⇌ Trans-Dec-2-enoyl-CoA + H2O  (cytosol)
   Genes: WP_027443502.1 or WP_027443687.1 or WP_027444256.1 or WP_027444311.1 or WP_036857673.1 or WP_051221017.1

31. Acyl-CoA dehydrogenase (decanoyl-CoA), EC 1.3.99.3
   Decanoyl-CoA (n-C10:0CoA) + FAD ⇌ Trans-Dec-2-enoyl-CoA + FADH2  (cytosol)
   Genes: WP_027441973.1 or WP_027442644.1 or WP_027444307.1 or WP_051221316.1

32. 3-hydroxyacyl-CoA dehydrogenase (3-oxodecanoyl-CoA), EC 1.1.1.35
   (S)-3-Hydroxydecanoyl-CoA + NAD+ → 3-Oxodecanoyl-CoA + H+ + NADH  (cytosol)
   Genes: WP_027444257.1 or WP_051221224.1

33. Acetyl-CoA C-acyltransferase (dodecanoyl-CoA) (r), EC 2.3.1.9
   Acetyl-CoA + Dodecanoyl-CoA (n-C12:0CoA) ⇌ 3-Oxotetradecanoyl-CoA + CoA  (cytosol)
   Genes: WP_027443686.1 or WP_027444258.1

34. 3-hydroxyacyl-CoA dehydrogenase (3-oxotetradecanoyl-CoA), EC 1.1.1.35
   3-Oxotetradecanoyl-CoA + H+ + NADH ⇌ (S)-3-Hydroxytetradecanoyl-CoA + NAD+  (cytosol)
   Genes: WP_027442428.1

35. 3-hydroxyacyl-CoA dehydrogenase (3-oxotetradecanoyl-CoA), EC 1.1.1.35
   (S)-3-Hydroxytetradecanoyl-CoA + NAD+ → 3-Oxotetradecanoyl-CoA + H+ + NADH  (cytosol)
   Genes: WP_027444257.1 or WP_051221224.1

36. Acetyl-CoA C-acyltransferase (tetradecanoyl-CoA) (r), EC 2.3.1.9
   Acetyl-CoA + Tetradecanoyl-CoA (n-C14:0CoA) ⇌ 3-Oxohexadecanoyl-CoA + CoA  (cytosol)
   Genes: WP_027443472.1 or WP_027443686.1 or WP_027444258.1

37. 3-hydroxyacyl-CoA dehydrogenase (3-oxohexadecanoyl-CoA), EC 1.1.1.35
   3-Oxohexadecanoyl-CoA + H+ + NADH ⇌ (S)-3-Hydroxyhexadecanoyl-CoA + NAD+  (cytosol)
   Genes: WP_027442428.1

38. 3-hydroxyacyl-CoA dehydrogenase (3-oxohexadecanoyl-CoA), EC 1.1.1.35
   (S)-3-Hydroxyhexadecanoyl-CoA + NAD+ → 3-Oxohexadecanoyl-CoA + H+ + NADH  (cytosol)
   Genes: WP_027444257.1 or WP_051221224.1

39. Acetyl-CoA acyltransferase (hexadecanoyl-CoA), (r)
   3-Oxooctadecanoyl-CoA + CoA ⇌ Acetyl-CoA + Palmitoyl-CoA (n-C16:0CoA)  (cytosol)
   Genes: WP_027443686.1 or WP_027444258.1

40. Acetyl-CoA carboxylase, EC 6.4.1.2
   Acetyl-CoA + ATP + Bicarbonate → ADP + H+ + Malonyl-CoA + Phosphate  (cytosol)
   Genes: WP_027442233.1 and WP_027442333.1 and WP_027443170.1 and WP_027443171.1

41. Malonyl-CoA-ACP transacylase, EC 2.3.1.86
   Acyl carrier protein + Malonyl-CoA ⇌ CoA + Malonyl-[acyl-carrier protein]  (cytosol)
   Genes: WP_027442177.1

42. Fatty acid biosynthesis (n-C12:0)
   Acetoacetyl-ACP + 14 H+ + 4 Malonyl-[acyl-carrier protein] + 10 NADPH → 4 Acyl carrier protein + 4 CO2 + Dodecanoyl-ACP (n-C12:0ACP) + 5 H2O + 10 NADP+  (cytosol)
   Genes: WP_027442176.1 and WP_027443093.1 and WP_027443120.1 and WP_027443213.1

43. Acetyl-CoA ACP transacylase, EC 2.3.1.86
   Acyl carrier protein + Acetyl-CoA ⇌ Acetyl-ACP + CoA  (cytosol)
   Genes: WP_027442979.1 or WP_027443093.1 or WP_027443133.1 or (WP_027442979.1 and WP_027443094.1)

44. Beta-ketoacyl-ACP synthase, EC 2.3.1.86
   Acetyl-ACP + H+ + Malonyl-[acyl-carrier protein] → Acyl carrier protein + Acetoacetyl-ACP + CO2  (cytosol)
   Genes: WP_027442979.1 or WP_027443093.1 or WP_027443133.1

45. Fatty acid biosynthesis (n-C14:0)
   Acetoacetyl-ACP + 17 H+ + 5 Malonyl-[acyl-carrier protein] + 12 NADPH → 5 Acyl carrier protein + 5 CO2 + 6 H2O + Myristoyl-ACP (n-C14:0ACP) + 12 NADP+  (cytosol)
   Genes: WP_027442176.1 and WP_027443093.1 and WP_027443120.1 and WP_027443213.1

46. Fatty acid biosynthesis (n-C16:0)
   Acetoacetyl-ACP + 20 H+ + 6 Malonyl-[acyl-carrier protein] + 14 NADPH → 6 Acyl carrier protein + 6 CO2 + 7 H2O + 14 NADP+ + Palmitoyl-ACP (n-C16:0ACP)  (cytosol)
   Genes: WP_027442176.1 and WP_027443093.1 and WP_027443120.1 and WP_027443213.1

47. 3-hydroxy-myristoyl-ACP synthesis
   Dodecanoyl-ACP (n-C12:0ACP) + 2 H+ + Malonyl-[acyl-carrier protein] + NADPH → (R)-3-Hydroxytetradecanoyl-[acyl-carrier protein] + Acyl carrier protein + CO2 + NADP+  (cytosol)
   Genes: WP_027442176.1 and WP_027443093.1

48. Beta-ketoacyl-ACP synthase (2), EC 2.3.1.180
   Acetyl-CoA + H+ + Malonyl-[acyl-carrier protein] → Acetoacetyl-ACP + CO2 + CoA  (cytosol)
   Genes: WP_027442979.1 or WP_027443093.1 or WP_027443133.1

49. Malonyl-ACP decarboxylase, EC 4.1.1.87
   H+ + Malonyl-[acyl-carrier protein] → Acetyl-ACP + CO2  (cytosol)
   Genes: WP_027442979.1 or WP_027443093.1 or WP_027443133.1

50. Acetyl-CoA C-acyltransferase (decanoyl-CoA) (r), EC 2.3.1.9
   3-Oxododecanoyl-CoA + CoA → Acetyl-CoA + Decanoyl-CoA (n-C10:0CoA)  (cytosol)
   Genes: WP_027443686.1 or WP_027444258.1

51. 3-hydroxyacyl-CoA dehydrogenase (3-oxododecanoyl-CoA), EC 1.1.1.35
   3-Oxododecanoyl-CoA + H+ + NADH ⇌ (S)-3-Hydroxydodecanoyl-CoA + NAD+  (cytosol)
   Genes: WP_027442428.1

52. 3-hydroxyacyl-CoA dehydrogenase (3-oxododecanoyl-CoA), EC 1.1.1.35
   (S)-3-Hydroxydodecanoyl-CoA + NAD+ → 3-Oxododecanoyl-CoA + H+ + NADH  (cytosol)
   Genes: WP_027444257.1 or WP_051221224.1

53. 3-hydroxyacyl-CoA dehydrogenase (3-oxooctadecanoyl-CoA), peroxisomal, EC 1.1.1.35
   3-Oxooctadecanoyl-CoA + H+ + NADH ⇌ (S)-3-Hydroxyoctadecanoyl-CoA + NAD+  (cytosol)
   Genes: WP_027442428.1

54. 3-hydroxyacyl-CoA dehydrogenase (3-oxooctadecanoyl-CoA), EC 1.1.1.35
   (S)-3-Hydroxyoctadecanoyl-CoA + NAD+ → 3-Oxooctadecanoyl-CoA + H+ + NADH  (cytosol)
   Genes: WP_051221224.1